Tricarboxylic acid cycle in Sphingomonas horti

Class: Carbohydrate metabolism. Proteins placed by automatic annotation (unreviewed entries).

Sub-pathway: isocitrate from oxaloacetate
Step 1 of 2: citrate synthase (unknown stereospecificity) (EC 2.3.3.16); citrate (Si)-synthase (EC 2.3.3.1). Genes: GON01_05650 (A0A6I4J016)
  oxaloacetate + acetyl-CoA + H2O = citrate + CoA + H(+) [RHEA:16845]
Step 2 of 2: aconitate hydratase (EC 4.2.1.3); 2-methylisocitrate dehydratase (EC 4.2.1.99). Genes: acnA (GON01_04445, A0A6I4IYA5)
  citrate = D-threo-isocitrate [RHEA:10336]
  (2S,3R)-3-hydroxybutane-1,2,3-tricarboxylate = 2-methyl-cis-aconitate + H2O [RHEA:17941]

Sub-pathway: succinate from succinyl-CoA (ligase route)
Step 1 of 1: succinate--CoA ligase (ADP-forming) (EC 6.2.1.5); succinate--CoA ligase (GDP-forming) (EC 6.2.1.4). Genes: sucD (GON01_12370, A0A6I4J3A0)
  succinate + ATP + CoA = succinyl-CoA + ADP + phosphate [RHEA:17661]
  GTP + succinate + CoA = succinyl-CoA + GDP + phosphate [RHEA:22120]
Step 1 of 1: succinate--CoA ligase (ADP-forming) (EC 6.2.1.5); succinate--CoA ligase (GDP-forming) (EC 6.2.1.4); malate--CoA ligase (EC 6.2.1.9). Genes: sucC (GON01_13015, A0A6I4J2L5)
  succinate + ATP + CoA = succinyl-CoA + ADP + phosphate [RHEA:17661]
  GTP + succinate + CoA = succinyl-CoA + GDP + phosphate [RHEA:22120]
  (S)-malate + ATP + CoA = (S)-malyl-CoA + ADP + phosphate [RHEA:26193]

Sub-pathway: fumarate from succinate (eukaryal route)
Step 1 of 1: succinate dehydrogenase (EC 1.3.5.1). Genes: sdhB (GON01_03790, A0A6I4IXY6), GON01_11995 (A0A6I4J221)
  a quinone + succinate = fumarate + a quinol [RHEA:40523]

Sub-pathway: (S)-malate from fumarate
Step 1 of 1: fumarate hydratase (EC 4.2.1.2). Genes: fumC (GON01_15660, A0A6I4J3Y0)
  (S)-malate = fumarate + H2O [RHEA:12460]

Not placed at a step:
Other members. Genes: sdhD (GON01_12000, A0A6I4J205)
